Coenzyme metabolism > tetrapyrrol biosynthesis
Oryza sativa Kitaake, MapMan bin assignment (PLAZA 5.0)

Identifier: 7.12
Parent bin: Coenzyme metabolism
Child terms with annotated genes: Coenzyme metabolism > tetrapyrrol biosynthesis > 5-aminolevulinic acid formation (6); Coenzyme metabolism > tetrapyrrol biosynthesis > uroporphyrinogen III formation (3); Coenzyme metabolism > tetrapyrrol biosynthesis > siroheme biosynthesis (2); Coenzyme metabolism > tetrapyrrol biosynthesis > protoporphyrin IX formation (6); Coenzyme metabolism > tetrapyrrol biosynthesis > heme biosynthesis and modification (5)

Coenzyme metabolism > tetrapyrrol biosynthesis > 5-aminolevulinic acid formation (6):
- OsKitaake08g225800
- OsKitaake08g090400
- OsKitaake01g183800
- OsKitaake02g016700
- OsKitaake10g149900
- OsKitaake02g225400

Coenzyme metabolism > tetrapyrrol biosynthesis > uroporphyrinogen III formation (3):
OsKitaake02g054800, OsKitaake03g067100, OsKitaake06g273600

Coenzyme metabolism > tetrapyrrol biosynthesis > siroheme biosynthesis (2):
OsKitaake02g132500 OsKitaake01g251800

Coenzyme metabolism > tetrapyrrol biosynthesis > protoporphyrin IX formation (6):
OsKitaake03g170700, OsKitaake03g172100, OsKitaake01g130800, OsKitaake04g257000, OsKitaake12g091100, OsKitaake01g246900

Coenzyme metabolism > tetrapyrrol biosynthesis > heme biosynthesis and modification (5):
OsKitaake01g472300, OsKitaake03g205700, OsKitaake05g132300, OsKitaake06g206600, OsKitaake09g040300
